CTP biosynthesis via de novo pathway in Raineyella fluvialis

Class: Pyrimidine metabolism. Proteins placed by automatic annotation (unreviewed entries).

Sub-pathway: UDP from UMP (UMPK route)
Step 1 of 1: UMP kinase (EC 2.7.4.22). Genes: pyrH (Rai3103_16470, A0A5Q2FGM8)
  UMP + ATP = UDP + ADP [RHEA:24400]
